Purine metabolism - Angustibacter sp. McL0619
KEGG pathway angu00230
Organism: Angustibacter sp. McL0619
Projected from a reference pathway through KEGG orthologs, so not all of it need apply to this organism.
Only part of this genome's gene assignments is listed here.
Class: Metabolism > Nucleotide metabolism

Reactions:
- 5'-Phosphoribosyl-N-formylglycinamide => 2-(Formamido)-N1-(5'-phosphoribosyl)acetamidine. ATP + 5'-Phosphoribosyl-N-formylglycinamide + L-Glutamine + H2O <=> ADP + Orthophosphate + 2-(Formamido)-N1-(5'-phosphoribosyl)acetamidine + L-Glutamate (R04463, EC 6.3.5.3). Catalysed by phosphoribosylformylglycinamidine synthase subunit PurL: purL (ACPPVT_01625).
- 2-(Formamido)-N1-(5'-phosphoribosyl)acetamidine => Aminoimidazole ribotide. ATP + 2-(Formamido)-N1-(5'-phosphoribosyl)acetamidine <=> ADP + Orthophosphate + Aminoimidazole ribotide (R04208, EC 6.3.3.1). Catalysed by phosphoribosylformylglycinamidine cyclo-ligase: purM (ACPPVT_01690).
- Allantoate <=> Urea. Allantoate + H2O <=> (S)-Ureidoglycolate + Urea (R02422, EC 3.5.3.4). Catalysed by allantoicase: alc (ACPPVT_05350).
- Xanthosine 5'-phosphate => GMP. ATP + Xanthosine 5'-phosphate + Ammonia <=> AMP + Diphosphate + GMP (R01230, EC 6.3.5.2). Catalysed by GMP synthase (glutamine-hydrolysing): guaA (ACPPVT_18720).
- Xanthosine 5'-phosphate => GMP. ATP + Xanthosine 5'-phosphate + L-Glutamine + H2O <=> AMP + Diphosphate + GMP + L-Glutamate (R01231, EC 6.3.5.2). Catalysed by GMP synthase (glutamine-hydrolysing): guaA.
- alpha-D-Ribose 1-phosphate <=> D-Ribose 5-phosphate (R01057, EC 5.4.2.2). Catalysed by phosphoglucomutase: pgm (ACPPVT_15200).
- Sulfate => Adenylyl sulfate. ATP + Sulfate <=> Diphosphate + Adenylyl sulfate (R00529, EC 2.7.7.4). Catalysed by sulfate adenylyltransferase subunit 2: cysD (ACPPVT_04450).
